Pathway: beta-Alanine metabolism - Sphingomonas panacisoli
KEGG pathway spai00410
Organism: Sphingomonas panacisoli (Prokaryotes > Bacteria > Alphaproteobacteria > Sphingomonas)
Projected from a reference pathway through KEGG orthologs, so not all of it need apply to this organism.
Only part of this genome's gene assignments is listed here.
Class: Metabolism > Metabolism of other amino acids

## Reactions
  Propenoyl-CoA <=> 3-Hydroxypropionyl-CoA. 3-Hydroxypropionyl-CoA <=> Propenoyl-CoA + H2O (R03045, EC 4.2.1.17). Catalysed by enoyl-CoA hydratase: FPZ24_01765.
  3-Oxopropanoate => Acetyl-CoA. 3-Oxopropanoate + CoA + NAD+ <=> Acetyl-CoA + CO2 + NADH + H+ (R00705, EC 1.2.1.18, 1.2.1.27). Catalysed by malonate-semialdehyde dehydrogenase (acetylating) / methylmalonate-semialdehyde dehydrogenase: FPZ24_01740.
  3-Oxopropanoate => Acetyl-CoA. 3-Oxopropanoate + CoA + NADP+ <=> Acetyl-CoA + CO2 + NADPH + H+ (R00706, EC 1.2.1.18). Catalysed by malonate-semialdehyde dehydrogenase (acetylating) / methylmalonate-semialdehyde dehydrogenase: FPZ24_01740.
  beta-Alanine => Pantothenate. ATP + (R)-Pantoate + beta-Alanine <=> AMP + Diphosphate + Pantothenate (R02473, EC 6.3.2.1). Catalysed by pantoate--beta-alanine ligase: FPZ24_16510.
  3-Aminopropanal => beta-Alanine. 3-Aminopropanal + NAD+ + H2O <=> beta-Alanine + NADH + H+ (R00904, EC 1.2.1.3). Catalysed by aldehyde dehydrogenase (NAD+): FPZ24_02960.
  4-Aminobutyraldehyde => 4-Aminobutanoate. 4-Aminobutyraldehyde + NAD+ + H2O <=> 4-Aminobutanoate + NADH + H+ (R02549, EC 1.2.1.3). Catalysed by aldehyde dehydrogenase (NAD+): FPZ24_02960.
